L-kynurenine degradation in Sphingomonas aurantiaca

Class: Amino-acid degradation. Proteins placed by automatic annotation (unreviewed entries).

Sub-pathway: L-alanine and anthranilate from L-kynurenine
Step 1 of 1: kynureninase (EC 3.7.1.3). Genes: kynU (C8J26_1044, A0A2T5GTW7)
  3-hydroxy-L-kynurenine + H2O = 3-hydroxyanthranilate + L-alanine + H(+) [RHEA:25143]
  L-kynurenine + H2O = anthranilate + L-alanine + H(+) [RHEA:16813]
